Organism: Methyloversatilis RAC08, genome GCF_001713355.1 (Betaproteobacteria); 3 of 12 orthologous groups of one pathway present.

- MenH, 2-succinyl-6-hydroxy-2,4-cyclohexadiene-1-carboxylate synthase (COG0596; EC 4.2.99.20): BSY238_RS00460 (WP_223300215.1, 296 aa), BSY238_RS02920 (WP_069037828.1, 231 aa), BSY238_RS03275 (WP_069037884.1, 320 aa), BSY238_RS04010 (WP_069038005.1, 309 aa), BSY238_RS04290 (WP_223300263.1, 343 aa), BSY238_RS05695 (WP_069040486.1, 273 aa), BSY238_RS06565 (WP_069038431.1, 369 aa), BSY238_RS11435 (WP_069039256.1, 265 aa), BSY238_RS11605 (WP_069039285.1, 253 aa), BSY238_RS12045 (WP_223300112.1, 303 aa), BSY238_RS12090 (WP_069039360.1, 294 aa), BSY238_RS16595 (WP_069040129.1, 323 aa), BSY238_RS16620 (WP_069040134.1, 316 aa)
- MenE/FadK, O-succinylbenzoic acid-CoA ligase (COG0318; EC 6.2.1.26): BSY238_RS02185 (WP_069037708.1, 504 aa), BSY238_RS04875 (WP_069038149.1, 511 aa), BSY238_RS05190 (WP_069038199.1, 529 aa), BSY238_RS05580 (WP_069038262.1, 412 aa), BSY238_RS05720 (WP_069038285.1, 546 aa), BSY238_RS08240 (WP_069038707.1, 508 aa), BSY238_RS10855 (WP_083224021.1, 608 aa), BSY238_RS12970 (WP_069039510.1, 558 aa)
- FadM, 1,4-dihydroxy-2-naphthoyl-CoA hydrolase (COG0824; EC 3.1.2.28): BSY238_RS10320 (WP_069039065.1, 155 aa)
Not found in this genome: MenF (COG1169), MenD (COG1165), MenC (COG1441), MenB (COG0447), MenA (COG1575), MqnA (COG1427), Add (COG1816), MtnN (COG0775), MqnD (COG2107)

Pathway or system: Menaquinone biosynthesis.
